# RNA biosynthesis > RNA polymerase II-dependent transcription > transcription elongation > SPT4-SPT5 transcription elongation complex > component SPT4

Organism: Chenopodium quinoa
Source: MapMan bin assignment (PLAZA 5.0)

Genes assigned to this bin (1):
- LOC110716292 (transcription elongation factor SPT4 homolog 2-like)

Identifier: 15.3.5.3.1
Parent bin: RNA biosynthesis > RNA polymerase II-dependent transcription > transcription elongation > SPT4-SPT5 transcription elongation complex
